5-phospho-alpha-D-ribose 1-diphosphate biosynthesis in Microlunatus phosphovorus NM-1

Class: Metabolic intermediate biosynthesis. Proteins placed by automatic annotation (unreviewed entries).

Sub-pathway: 5-phospho-alpha-D-ribose 1-diphosphate from D-ribose 5-phosphate (route I)
Step 1 of 1: ribose-phosphate diphosphokinase (EC 2.7.6.1). Genes: prs (MLP_45000, F5XTR5)
  D-ribose 5-phosphate + ATP = 5-phospho-alpha-D-ribose 1-diphosphate + AMP + H(+) [RHEA:15609]
